Glycerolipid metabolism - Gloeobacter kilaueensis
KEGG pathway glj00561
Organism: Gloeobacter kilaueensis (Prokaryotes > Bacteria > Cyanobacteriota > Gloeobacter)
Derived from the reference map by orthology, which does not show that the pathway is active here.
Class: Metabolism > Lipid metabolism

## Reactions
  1-Acyl-sn-glycerol 3-phosphate => Phosphatidate. Phosphatidate + CoA <=> 1-Acyl-sn-glycerol 3-phosphate + Acyl-CoA (R02241, EC 2.3.1.51). Catalysed by 1-acyl-sn-glycerol-3-phosphate acyltransferase: plsC (GKIL_1632).
  Glycerol => sn-Glycerol 3-phosphate. ATP + Glycerol <=> ADP + sn-Glycerol 3-phosphate (R00847, EC 2.7.1.30). Catalysed by glycerol kinase: glpK (GKIL_1223).
  Acyl phosphate + sn-Glycerol 3-phosphate => 1-Acyl-sn-glycerol 3-phosphate. Acyl phosphate + sn-Glycerol 3-phosphate <=> 1-Acyl-sn-glycerol 3-phosphate + Orthophosphate (R12241, EC 2.3.1.275). Catalysed by acyl phosphate:glycerol-3-phosphate acyltransferase: plsY (GKIL_1208).
  1,2-Diacyl-sn-glycerol => Phosphatidate. ATP + 1,2-Diacyl-sn-glycerol <=> ADP + Phosphatidate (R02240, EC 2.7.1.107). Catalysed by diacylglycerol kinase (ATP): dgkA (GKIL_1351).
  1,2-Diacyl-sn-glycerol => 3-D-Glucosyl-1,2-diacylglycerol. UDP-glucose + 1,2-Diacyl-sn-glycerol <=> UDP + 3-D-Glucosyl-1,2-diacylglycerol (R02689, EC 2.4.1.315, 2.4.1.336). Catalysed by processive 1,2-diacylglycerol beta-glucosyltransferase: ugtP (GKIL_1939); 1,2-diacylglycerol 3-beta-glucosyltransferase: ugtP (GKIL_1986).
  3-D-Glucosyl-1,2-diacylglycerol => Diglucosyldiacylglycerol. 3-D-Glucosyl-1,2-diacylglycerol + UDP-glucose <=> Diglucosyldiacylglycerol + UDP (R04377, EC 2.4.1.315). Catalysed by processive 1,2-diacylglycerol beta-glucosyltransferase: ugtP.
  D-Glycerate => 3-Phospho-D-glycerate. ATP + D-Glycerate <=> ADP + 3-Phospho-D-glycerate (R01514, EC 2.7.1.31). Catalysed by D-glycerate 3-kinase: GKIL_1784.
  Acyl-[acyl-carrier protein] => Acyl phosphate. Acyl-[acyl-carrier protein] + Orthophosphate <=> Acyl phosphate + Acyl-carrier protein (R12240, EC 2.3.1.274). Catalysed by phosphate acyltransferase: plsX (GKIL_1198).
